# Ribose Degradation (SMP0335201, PW340936)

Organism: Citrobacter amalonaticus Y19
Category: Metabolite Pathway / Metabolic
Propagated by homology from SMP0002114

## Description
Escherichia coli can utilize the monosaccharide D-ribose as the sole source of carbon and energy for the cell. A high-affinity ABC transport system transports D-ribose into the cell as unphosphorylated beta-D-ribopyranose. Ribose pyranase converts between the furanose and pyranose forms of beta-D-ribose. D-ribofuranose converts between the alpha and beta anomers quickly and spontaneously. Ribokinase converts D-ribose to the pentose phosphate pathway intermediate, D-ribose 5-phosphate, which can enter the central metabolism pathways to meet the cells needs.

## Reactions among these elements
1. β-D-ribofuranose <=> D-Ribose
2. D-Ribose + Adenosine triphosphate => D-Ribose 5-phosphate + Adenosine diphosphate; catalyst: Ribokinase, ribokinase

## Proteins
D-ribose pyranase; Ribokinase; Transporter; ABC transporter substrate-binding protein

## Genes in the diagram
rbsD, rbsK, F384_15185, F384_02540, F384_15180

## Compounds and other labels in the diagram
Adenosine diphosphate; Adenosine triphosphate; D-Ribose; D-Ribose 5-phosphate; Hydrogen Ion; Phosphate; Protein; Water; β-D-ribofuranose; β-D-Ribopyranose